Organism: Chryseobacterium elymi. Proteins placed by automatic annotation (unreviewed entries).

Member: lipid IVA 3-deoxy-D-manno-octulosonic acid transferase (EC 2.4.99.12). Genes: DRF60_18505 (A0A3D9D7X9)
  lipid IVA (E. coli) + CMP-3-deoxy-beta-D-manno-octulosonate = alpha-Kdo-(2->6)-lipid IVA (E. coli) + CMP + H(+) [RHEA:28066]

Pathway: LPS core biosynthesis (bacterial outer membrane biogenesis) in Chryseobacterium elymi.
